A KEGG organism pathway
Organism: Streptomyces tendae (Prokaryotes > Bacteria > Actinomycetota > Streptomyces)
Derived from the reference map by orthology, which does not show that the pathway is active here.
Only part of this genome's gene assignments is listed here.

[Reactions]
  Palmitoyl-CoA => Hexadecanoic acid. Palmitoyl-CoA + H2O <=> CoA + Hexadecanoic acid (R01274, EC 3.1.2.20). Catalysed by acyl-CoA thioesterase II: F3L20_22840.

Name of this pathway: Biosynthesis of unsaturated fatty acids - Streptomyces tendae
KEGG pathway stee01040
Class: Metabolism > Lipid metabolism
